Organism: Oryza alta
Source: MapMan bin assignment (PLAZA 5.0)

Genes assigned to this bin (4):
GWHGAZTO020892, GWHGAZTO037547, GWHGAZTO072506, GWHGAZTO086402

MapMan bin: Protein homeostasis > protein quality control > smallHsp holdase chaperone activities > class-M-I protein
Identifier: 19.1.8.8
Parent bin: Protein homeostasis > protein quality control > smallHsp holdase chaperone activities
